# NFKB (NF-kappa-B inhibitor zeta, NFKBIZ, UniProt A7Z059)

Organism: Bos taurus

## Function
Involved in regulation of NF-kappa-B transcription factor complexes. Inhibits NF-kappa-B activity without affecting its nuclear translocation upon stimulation. Inhibits DNA-binding of RELA and NFKB1/p50, and of the NF-kappa-B p65-p50 heterodimer and the NF-kappa-B p50-p50 homodimer. Seems also to activate NF-kappa-B-mediated transcription. In vitro, upon association with NFKB1/p50 has transcriptional activation activity and, together with NFKB1/p50 and RELA, is recruited to LCN2 promoters. Promotes transcription of LCN2 and DEFB4. Is recruited to IL-6 promoters and activates IL-6 but decreases TNF-alpha production in response to LPS. Seems to be involved in the induction of inflammatory genes activated through TLR/IL-1 receptor signaling. May promote apoptosis (By similarity). Involved in the induction of T helper 17 cells (Th17) differentiation upon recognition of antigen by T cell antigen receptor (TCR) (By similarity).

## Regulation
PI3K activates (+) NFKB